Organism: Virgibacillus profundi. Proteins placed by automatic annotation (unreviewed entries).

Sub-pathway: UDP-alpha-D-glucuronate from UDP-alpha-D-glucose
Step 1 of 1: UDP-glucose 6-dehydrogenase (EC 1.1.1.22). Genes: CIL05_00070 (A0A2A2IHS7), CIL05_00010 (A0A2A2IIV7)
  UDP-alpha-D-glucose + 2 NAD(+) + H2O = UDP-alpha-D-glucuronate + 2 NADH + 3 H(+) [RHEA:23596]

Pathway: UDP-alpha-D-glucuronate biosynthesis (nucleotide-sugar biosynthesis) in Virgibacillus profundi.
